Transport, Inner Membrane in Ectothiorhodospira magna B7 7
Subsystem of EMBL GEMs Ectothiorhodospira magna B7 7, a genome-scale metabolic model of Ectothiorhodospira magna B7 7. It holds 115 reactions and 34 genes.
The model file names no subsystems; reactions are grouped by the subsystem or pathway that their identifiers have in BiGG, VMH, KEGG or MetaCyc, so a group may be only a fragment of its pathway.

- 1,2-Diacyl-sn-glycerol (ditetradecanoyl, n-C14:0) [periplasm] -> 1,2-Diacyl-sn-glycerol (ditetradecanoyl, n-C14:0) [cytosol]. 1,2 diacylglycerol transport via flipping (periplasm to cytoplasm, n-C14:0), no gene assigned.
- 1,2-Diacyl-sn-glycerol (dioctadecanoyl, n-C18:0) [periplasm] -> 1,2-Diacyl-sn-glycerol (dioctadecanoyl, n-C18:0) [cytosol]. 1,2 diacylglycerol transport via flipping (periplasm to cytoplasm, n-C18:0), no gene assigned.
- 1,2-Diacyl-sn-glycerol (dioctadec-11-enoyl, n-C18:1) [periplasm] -> 1,2-Diacyl-sn-glycerol (dioctadec-11-enoyl, n-C18:1) [cytosol]. 1,2 diacylglycerol transport via flipping (periplasm to cytoplasm, n-C18:1), no gene assigned.
- (S)-Propane-1,2-diol [periplasm] <-> (S)-Propane-1,2-diol [cytosol]. (S)-Propane-1,2-diol facilitated transport (periplasm), no gene assigned.
- H+ [periplasm] + 3-Methylbutanoic acid [periplasm] -> H+ [cytosol] + 3-Methylbutanoic acid [cytosol]. H+/Isovalerate symport (periplasm), encoded by WP_090208916.1.
- Sodium [periplasm] + 3-Methylbutanoic acid [periplasm] -> Sodium [cytosol] + 3-Methylbutanoic acid [cytosol]. Na+/Isovalerate symport (periplasm), encoded by WP_090208916.1.
- H+ [periplasm] + 3-Oxoadipate [periplasm] <-> H+ [cytosol] + 3-Oxoadipate [cytosol]. 3OXOADPt LPAREN pp RPAREN, no gene assigned.
- H+ [periplasm] + 4-Hydroxyphenylacetate [periplasm] -> H+ [cytosol] + 4-Hydroxyphenylacetate [cytosol]. 4 hydroxyphenylacetate transport in via proton symport periplasm, no gene assigned.
- Acetoacetate [periplasm] + H+ [periplasm] <-> Acetoacetate [cytosol] + H+ [cytosol]. Acetoacetate transport via proton symport  (periplasm), no gene assigned.
- Acetaldehyde [periplasm] <-> Acetaldehyde [cytosol]. Acetaldehyde reversible transport (periplasm), spontaneous (no gene).
- Acetate [periplasm] + H+ [periplasm] <-> Acetate [cytosol] + H+ [cytosol]. Acetate reversible transport via proton symport (periplasm), encoded by WP_090208916.1.
- Acetate [periplasm] + Sodium [periplasm] <-> Acetate [cytosol] + Sodium [cytosol]. Na+/Acetate symport (periplasm), encoded by WP_090202451.1 or WP_090208916.1.
- Adenine [periplasm] + H+ [periplasm] <-> Adenine [cytosol] + H+ [cytosol]. Adenine transport via proton symport (reversible) (periplasm), no gene assigned.
- L-Alanine [periplasm] + Sodium [periplasm] -> L-Alanine [cytosol] + Sodium [cytosol]. L-alanine transport in via sodium symport (periplasm), no gene assigned.
- Allantoin [periplasm] + H+ [periplasm] <-> Allantoin [cytosol] + H+ [cytosol]. Allantoin transport in via proton symport (periplasm), no gene assigned.
- L-Arabinose [periplasm] + H+ [periplasm] <-> L-Arabinose [cytosol] + H+ [cytosol]. L-arabinose transport via proton symport (periplasm), no gene assigned.
- Arsenite [cytosol] + ATP [cytosol] + H2O [cytosol] -> ADP [cytosol] + H+ [cytosol] + Phosphate [cytosol] + Arsenite [periplasm]. Arsenite efflux via ATP hydrolysis (periplasm) (EC 3.6.3.16), encoded by WP_090204602.1.
- H+ [periplasm] + Arsenate [periplasm] <-> Arsenate [cytosol] + H+ [cytosol]. Arsenate reversible transport via symport (periplasm), no gene assigned.
- Butyrate (n-C4:0) [periplasm] + H+ [periplasm] <-> Butyrate (n-C4:0) [cytosol] + H+ [cytosol]. Butyrate transport via proton symport, reversible (periplasm), encoded by WP_090208916.1.
- Butyrate (n-C4:0) [periplasm] + Sodium [periplasm] -> Butyrate (n-C4:0) [cytosol] + Sodium [cytosol]. Butyrate transport via sodium symport (periplasm), encoded by WP_090208916.1.
- ATP [cytosol] + H2O [cytosol] + Calcium [periplasm] -> ADP [cytosol] + Calcium [cytosol] + H+ [cytosol] + Phosphate [cytosol]. Calcium transport via ABC system (periplasm) (EC 3.6.3.8), encoded by WP_090209476.1.
- ATP [cytosol] + H2O [cytosol] + Cys-Gly [periplasm] -> ADP [cytosol] + Cys-Gly [cytosol] + H+ [cytosol] + Phosphate [cytosol]. L-Cysteinylglycine (Cys-Gly) transport via ABC system (periplasm), no gene assigned.
- Choline [periplasm] + H+ [periplasm] -> Choline [cytosol] + H+ [cytosol]. Choline transport via proton symport (periplasm), encoded by WP_090206127.1.
- Phosphoenolpyruvate [cytosol] + N,N'-diacetylchitobiose [periplasm] -> Diacetylchitobiose-6-phosphate [cytosol] + Pyruvate [cytosol]. Chitobiose transport via PEP:Pyr PTS (periplasm), encoded by WP_090208964.1.
- H+ [periplasm] + Pyruvate [periplasm] <-> H+ [cytosol] + Pyruvate [cytosol]. Pyruvate reversible transport via proton symport (periplasm), encoded by WP_090208916.1.
- Succinate [cytosol] + Citrate [periplasm] -> Citrate [cytosol] + Succinate [periplasm]. Citrate transport via succinate antiport (periplasm), no gene assigned.
- Succinate [cytosol] + Fumarate [periplasm] <-> Fumarate [cytosol] + Succinate [periplasm]. Succinate:fumarate antiporter (periplasm), no gene assigned.
- CO2 [periplasm] <-> CO2 [cytosol]. CO2 transporter via diffusion (periplasm), spontaneous (no gene).
- ATP [cytosol] + L-Cysteine [cytosol] + H2O [cytosol] -> ADP [cytosol] + H+ [cytosol] + Phosphate [cytosol] + L-Cysteine [periplasm]. L-cysteine export via ABC system (cytoplasm to periplasm) (EC 3.6.3.21), encoded by WP_090203719.1 and WP_090203867.1.
- Cytidine [periplasm] + H+ [periplasm] <-> Cytidine [cytosol] + H+ [cytosol]. Cytidine transport in via proton symport (periplasm), no gene assigned.
- ATP [cytosol] + H2O [cytosol] + Meso-2,6-Diaminoheptanedioate [periplasm] -> Meso-2,6-Diaminoheptanedioate [cytosol] + ADP [cytosol] + H+ [cytosol] + Phosphate [cytosol]. M-diaminopimelic acid ABC transport (periplasm), no gene assigned.
- H+ [periplasm] + D Arabinose [periplasm] -> H+ [cytosol] + D Arabinose [cytosol]. D-arabinose transport via proton symport (periplasm), encoded by WP_090202241.1.
- Ethanol [periplasm] <-> Ethanol [cytosol]. Ethanol reversible transport via diffusion (periplasm), spontaneous (no gene).
- Formaldehyde [periplasm] <-> Formaldehyde [cytosol]. Formaldehyde transport via diffusion (periplasm), spontaneous (no gene).
- ATP [cytosol] + Enterochelin [cytosol] + H2O [cytosol] -> ADP [cytosol] + H+ [cytosol] + Phosphate [cytosol] + Enterochelin [periplasm]. Enterochelin transport2 via ABC system periplasm, encoded by WP_090205391.1.
- D-Galactose [periplasm] + H+ [periplasm] -> D-Galactose [cytosol] + H+ [cytosol]. D-galactose transport in via proton symport (periplasm), no gene assigned.
- D-Glucuronate [periplasm] + H+ [periplasm] <-> D-Glucuronate [cytosol] + H+ [cytosol]. D-glucuronate transport via proton symport, reversible (periplasm), no gene assigned.
- ATP [cytosol] + H2O [cytosol] + L-Glutamine [periplasm] -> ADP [cytosol] + L-Glutamine [cytosol] + H+ [cytosol] + Phosphate [cytosol]. L-glutamine transport via ABC system (periplasm) (EC 3.6.3.21), no gene assigned.
- 4-Aminobutanoate [cytosol] + L-Glutamate [periplasm] <-> L-Glutamate [cytosol] + 4-Aminobutanoate [periplasm]. 4-aminobutyrate/glutamate antiport (periplasm), no gene assigned.
- D-Glyceraldehyde [periplasm] <-> D-Glyceraldehyde [cytosol]. Glyceraldehyde facilitated diffusion (periplasm), no gene assigned.
- Glycine betaine [periplasm] + H+ [periplasm] -> Glycine betaine [cytosol] + H+ [cytosol]. Glycine betaine transport via proton symport (periplasm), no gene assigned.
- ATP [cytosol] + H2O [cytosol] + Glycerol 2-phosphate [periplasm] -> ADP [cytosol] + Glycerol 2-phosphate [cytosol] + H+ [cytosol] + Phosphate [cytosol]. Sn-Glycerol 2-phosphate transport via ABC system (periplasm), no gene assigned.
- (R)-Glycerate [periplasm] + H+ [periplasm] <-> (R)-Glycerate [cytosol] + H+ [cytosol]. D-glycerate transport via proton symport, reversible (periplasm), no gene assigned.
- Glycolate [periplasm] + Sodium [periplasm] -> Glycolate [cytosol] + Sodium [cytosol]. Glycolate transport via sodium symport (periplasm), encoded by WP_090202451.1.
- Glycerol [cytosol] <-> Glycerol [periplasm]. Glycerol transport via channel (periplasm), spontaneous (no gene).
- Glycine [periplasm] + H+ [periplasm] -> Glycine [cytosol] + H+ [cytosol]. Glycine transport in via proton symport (periplasm), no gene assigned.
- ATP [cytosol] + Reduced glutathione [cytosol] + H2O [cytosol] -> ADP [cytosol] + H+ [cytosol] + Phosphate [cytosol] + Reduced glutathione [periplasm]. Glutathione export via ABC system (cytoplasm to periplasm), encoded by WP_090203719.1 and WP_090203867.1.
- Guanine [periplasm] <-> Guanine [cytosol]. Guanine transport via diffusion (periplasm), no gene assigned.
- Sodium [periplasm] + Bicarbonate [periplasm] -> Bicarbonate [cytosol] + Sodium [cytosol]. Bicarbonate transport (Na/HCO3 cotransport periplasme), encoded by WP_090205039.1 or WP_090208169.1.
- H2O [periplasm] <-> H2O [cytosol]. H2O transport via diffusion (periplasm), spontaneous (no gene).
- Hydrogen sulfide [cytosol] -> Hydrogen sulfide [periplasm]. H2s transport (periplasm), spontaneous (no gene).
- H2 [periplasm] <-> H2 [cytosol]. Hydrogen transport diffusion (periplasm), spontaneous (no gene).
- Hypoxanthine [periplasm] <-> Hypoxanthine [cytosol]. Hypoxanthine transport (periplasm), no gene assigned.
- ATP [cytosol] + H2O [cytosol] + L-Isoleucine [periplasm] -> ADP [cytosol] + H+ [cytosol] + L-Isoleucine [cytosol] + Phosphate [cytosol]. L-isoleucine transport via ABC system (periplasm), encoded by WP_090208374.1 and WP_090208375.1 and WP_090208380.1 and WP_090208382.1 and WP_090208472.1.
- H+ [cytosol] + Indole [cytosol] -> H+ [periplasm] + Indole [periplasm]. Indole transport via proton symport, irreversible (periplasm), encoded by WP_090203714.1 or WP_090206835.1 or (WP_090203712.1 and WP_090203714.1) or (WP_090203714.1 and WP_090208495.1) or (WP_090203714.1 and WP_090208104.1 and WP_090208495.1).
- ATP [cytosol] + H2O [cytosol] + KDO(2)-lipid IV(A) [cytosol] -> ADP [cytosol] + H+ [cytosol] + Phosphate [cytosol] + KDO(2)-lipid IV(A) [periplasm]. KDO(2)-lipid IV A transport via ABC system (periplasm), encoded by WP_090204553.1 or WP_090207436.1.
- Lactose [cytosol] + H+ [periplasm] -> H+ [cytosol] + Lactose [periplasm]. Lactose transport via proton aniport (periplasm), no gene assigned.
- ATP [cytosol] + H2O [cytosol] + L-Leucine [periplasm] -> ADP [cytosol] + H+ [cytosol] + L-Leucine [cytosol] + Phosphate [cytosol]. L-leucine transport via ABC system (periplasm), encoded by WP_090208374.1 and WP_090208375.1 and WP_090208380.1 and WP_090208382.1 and WP_090208472.1.
- 3 H+ [periplasm] + L-Malate [periplasm] -> 3 H+ [cytosol] + L-Malate [cytosol]. Malate transport via proton symport (3 H) (periplasm), no gene assigned.
- Methanol [periplasm] <-> Methanol [cytosol]. Methanol reversible transport via diffusion (periplasm), spontaneous (no gene).
- H+ [periplasm] + Mn2+ [periplasm] -> H+ [cytosol] + Mn2+ [cytosol]. Manganese (Mn+2) transport in via proton symport (periplasm), encoded by WP_090204351.1 and WP_090204354.1 and WP_090204358.1.
- Nicotinate [periplasm] -> Nicotinate [cytosol]. Nicotinic acid uptake (periplasm), no gene assigned.
- Nickel [cytosol] + H+ [periplasm] + Potassium [periplasm] -> H+ [cytosol] + Potassium [cytosol] + Nickel [periplasm]. Nickel transport out via antiport (periplasm), no gene assigned.
- H2O [cytosol] + NMN [periplasm] -> H+ [cytosol] + Nicotinamide [cytosol] + Alpha-D-Ribose 5-phosphate [cytosol]. NMN transport via NMN glycohydrolase (periplasm) (EC 3.2.2.14), no gene assigned.
- H+ [periplasm] + Nitrate [periplasm] -> H+ [cytosol] + Nitrate [cytosol]. Nitrate transport in via proton symport (periplasm), no gene assigned.
- Formate [cytosol] + Oxalate [periplasm] <-> Oxalate [cytosol] + Formate [periplasm]. Oxalate:Formate antiporter (periplasm), no gene assigned.
- ATP [cytosol] + H2O [cytosol] + 1,2-didodecanoyl-sn-glycerol 3-phosphate [cytosol] -> ADP [cytosol] + H+ [cytosol] + Phosphate [cytosol] + 1,2-didodecanoyl-sn-glycerol 3-phosphate [periplasm]. Phosphatidate transport via ABC system (n-C12:0, periplasm), encoded by WP_090204553.1 or WP_090207436.1.
- ATP [cytosol] + H2O [cytosol] + 1,2-ditetradecanoyl-sn-glycerol 3-phosphate [cytosol] -> ADP [cytosol] + H+ [cytosol] + Phosphate [cytosol] + 1,2-ditetradecanoyl-sn-glycerol 3-phosphate [periplasm]. Phosphatidate transport via ABC system (n-C14:0, periplasm), encoded by WP_090204553.1 or WP_090207436.1.
- ATP [cytosol] + H2O [cytosol] + 1,2-ditetradec-7-enoyl-sn-glycerol 3-phosphate [cytosol] -> ADP [cytosol] + H+ [cytosol] + Phosphate [cytosol] + 1,2-ditetradec-7-enoyl-sn-glycerol 3-phosphate [periplasm]. Phosphatidate transport via ABC system (n-C14:1, periplasm), encoded by WP_090204553.1 or WP_090207436.1.
- ATP [cytosol] + H2O [cytosol] + 1,2-dihexadecanoyl-sn-glycerol 3-phosphate [cytosol] -> ADP [cytosol] + H+ [cytosol] + Phosphate [cytosol] + 1,2-dihexadecanoyl-sn-glycerol 3-phosphate [periplasm]. Phosphatidate transport via ABC system (n-C16:0, periplasm), encoded by WP_090204553.1 or WP_090207436.1.
- ATP [cytosol] + H2O [cytosol] + 1,2-dihexadec-9-enoyl-sn-glycerol 3-phosphate [cytosol] -> ADP [cytosol] + H+ [cytosol] + Phosphate [cytosol] + 1,2-dihexadec-9-enoyl-sn-glycerol 3-phosphate [periplasm]. Phosphatidate transport via ABC system (n-C16:1, periplasm), encoded by WP_090204553.1 or WP_090207436.1.
- ATP [cytosol] + H2O [cytosol] + 1,2-dioctadecanoyl-sn-glycerol 3-phosphate [cytosol] -> ADP [cytosol] + H+ [cytosol] + Phosphate [cytosol] + 1,2-dioctadecanoyl-sn-glycerol 3-phosphate [periplasm]. Phosphatidate transport via ABC system (n-C18:0, periplasm), encoded by WP_090204553.1 or WP_090207436.1.
- ATP [cytosol] + H2O [cytosol] + 1,2-dioctadec-11-enoyl-sn-glycerol 3-phosphate [cytosol] -> ADP [cytosol] + H+ [cytosol] + Phosphate [cytosol] + 1,2-dioctadec-11-enoyl-sn-glycerol 3-phosphate [periplasm]. Phosphatidate transport via ABC system (n-C18:1, periplasm), encoded by WP_090204553.1 or WP_090207436.1.
- H+ [periplasm] + Phenylacetaldehyde [periplasm] <-> H+ [cytosol] + Phenylacetaldehyde [cytosol]. Phenylacetaldehyde reversible transport via proton symport (periplasm), no gene assigned.
- Sodium [periplasm] + Phenylacetic acid [periplasm] <-> Sodium [cytosol] + Phenylacetic acid [cytosol]. Phenylacetic acid transport via sodium symport MSF, encoded by WP_090202451.1.
- ATP [cytosol] + H2O [cytosol] + Phosphatidylethanolamine (didodecanoyl, n-C12:0) [cytosol] -> ADP [cytosol] + H+ [cytosol] + Phosphate [cytosol] + Phosphatidylethanolamine (didodecanoyl, n-C12:0) [periplasm]. Phosphatidylethanolamine transport via ABC system (n-C12:0, periplasm), encoded by WP_090204553.1 or WP_090207436.1.
- ATP [cytosol] + H2O [cytosol] + Phosphatidylethanolamine (ditetradecanoyl, n-C14:0) [cytosol] -> ADP [cytosol] + H+ [cytosol] + Phosphate [cytosol] + Phosphatidylethanolamine (ditetradecanoyl, n-C14:0) [periplasm]. Phosphatidylethanolamine transport via ABC system (n-C14:0, periplasm), encoded by WP_090204553.1 or WP_090207436.1.
- ATP [cytosol] + H2O [cytosol] + Phosphatidylethanolamine (ditetradec-7-enoyl, n-C14:1) [cytosol] -> ADP [cytosol] + H+ [cytosol] + Phosphate [cytosol] + Phosphatidylethanolamine (ditetradec-7-enoyl, n-C14:1) [periplasm]. Phosphatidylethanolamine transport via ABC system (n-C14:1, periplasm), encoded by WP_090204553.1 or WP_090207436.1.
- ATP [cytosol] + H2O [cytosol] + Phosphatidylethanolamine (dihexadecanoyl, n-C16:0) [cytosol] -> ADP [cytosol] + H+ [cytosol] + Phosphate [cytosol] + Phosphatidylethanolamine (dihexadecanoyl, n-C16:0) [periplasm]. Phosphatidylethanolamine transport via ABC system (n-C16:0, periplasm), encoded by WP_090204553.1 or WP_090207436.1.
- ATP [cytosol] + H2O [cytosol] + Phosphatidylethanolamine (dihexadec-9enoyl, n-C16:1) [cytosol] -> ADP [cytosol] + H+ [cytosol] + Phosphate [cytosol] + Phosphatidylethanolamine (dihexadec-9enoyl, n-C16:1) [periplasm]. Phosphatidylethanolamine transport via ABC system (n-C16:1, periplasm), encoded by WP_090204553.1 or WP_090207436.1.
- ATP [cytosol] + H2O [cytosol] + Phosphatidylethanolamine (dioctadecanoyl, n-C18:0) [cytosol] -> ADP [cytosol] + H+ [cytosol] + Phosphate [cytosol] + Phosphatidylethanolamine (dioctadecanoyl, n-C18:0) [periplasm]. Phosphatidylethanolamine transport via ABC system (n-C18:0, periplasm), encoded by WP_090204553.1 or WP_090207436.1.
- ATP [cytosol] + H2O [cytosol] + Phosphatidylethanolamine (dioctadec-11-enoyl, n-C18:1) [cytosol] -> ADP [cytosol] + H+ [cytosol] + Phosphate [cytosol] + Phosphatidylethanolamine (dioctadec-11-enoyl, n-C18:1) [periplasm]. Phosphatidylethanolamine transport via ABC system (n-C18:1, periplasm), encoded by WP_090204553.1 or WP_090207436.1.
- ATP [cytosol] + H2O [cytosol] + Phosphatidylglycerol (didodecanoyl, n-C12:0) [cytosol] -> ADP [cytosol] + H+ [cytosol] + Phosphate [cytosol] + Phosphatidylglycerol (didodecanoyl, n-C12:0) [periplasm]. Phosphatidylglycerol transport via ABC system (n-C12:0, periplasm), encoded by WP_090204553.1 or WP_090207436.1.
- ATP [cytosol] + H2O [cytosol] + Phosphatidylglycerol (ditetradecanoyl, n-C14:0) [cytosol] -> ADP [cytosol] + H+ [cytosol] + Phosphate [cytosol] + Phosphatidylglycerol (ditetradecanoyl, n-C14:0) [periplasm]. Phosphatidylglycerol transport via ABC system (n-C14:0, periplasm), encoded by WP_090204553.1 or WP_090207436.1.
- ATP [cytosol] + H2O [cytosol] + Phosphatidylglycerol (ditetradec-7-enoyl, n-C14:1) [cytosol] -> ADP [cytosol] + H+ [cytosol] + Phosphate [cytosol] + Phosphatidylglycerol (ditetradec-7-enoyl, n-C14:1) [periplasm]. Phosphatidylglycerol transport via ABC system (n-C14:1, periplasm), encoded by WP_090204553.1 or WP_090207436.1.
- ATP [cytosol] + H2O [cytosol] + Phosphatidylglycerol (dihexadecanoyl, n-C16:0) [cytosol] -> ADP [cytosol] + H+ [cytosol] + Phosphate [cytosol] + Phosphatidylglycerol (dihexadecanoyl, n-C16:0) [periplasm]. Phosphatidylglycerol transport via ABC system (n-C16:0, periplasm), encoded by WP_090204553.1 or WP_090207436.1.
- ATP [cytosol] + H2O [cytosol] + Phosphatidylglycerol (dihexadec-9-enoyl, n-C16:1) [cytosol] -> ADP [cytosol] + H+ [cytosol] + Phosphate [cytosol] + Phosphatidylglycerol (dihexadec-9-enoyl, n-C16:1) [periplasm]. Phosphatidylglycerol transport via ABC system (n-C16:1, periplasm), encoded by WP_090204553.1 or WP_090207436.1.
- ATP [cytosol] + H2O [cytosol] + Phosphatidylglycerol (dioctadecanoyl, n-C18:0) [cytosol] -> ADP [cytosol] + H+ [cytosol] + Phosphate [cytosol] + Phosphatidylglycerol (dioctadecanoyl, n-C18:0) [periplasm]. Phosphatidylglycerol transport via ABC system (n-C18:0, periplasm), encoded by WP_090204553.1 or WP_090207436.1.
- ATP [cytosol] + H2O [cytosol] + Phosphatidylglycerol (dioctadec-11-enoyl, n-C18:1) [cytosol] -> ADP [cytosol] + H+ [cytosol] + Phosphate [cytosol] + Phosphatidylglycerol (dioctadec-11-enoyl, n-C18:1) [periplasm]. Phosphatidylglycerol transport via ABC system (n-C18:1, periplasm), encoded by WP_090204553.1 or WP_090207436.1.
- ATP [cytosol] + H2O [cytosol] + Phosphatidylglycerophosphate (didodecanoyl, n-C12:0) [cytosol] -> ADP [cytosol] + H+ [cytosol] + Phosphate [cytosol] + Phosphatidylglycerophosphate (didodecanoyl, n-C12:0) [periplasm]. Phosphatidylglycerophosphate transport via ABC system (n-C12:0, periplasm), encoded by WP_090204553.1 or WP_090207436.1.
- ATP [cytosol] + H2O [cytosol] + Phosphatidylglycerophosphate (ditetradecanoyl, n-C14:0) [cytosol] -> ADP [cytosol] + H+ [cytosol] + Phosphate [cytosol] + Phosphatidylglycerophosphate (ditetradecanoyl, n-C14:0) [periplasm]. Phosphatidylglycerophosphate transport via ABC system (n-C14:0, periplasm), encoded by WP_090204553.1 or WP_090207436.1.
- ATP [cytosol] + H2O [cytosol] + Phosphatidylglycerophosphate (ditetradec-7-enoyl, n-C14:1) [cytosol] -> ADP [cytosol] + H+ [cytosol] + Phosphate [cytosol] + Phosphatidylglycerophosphate (ditetradec-7-enoyl, n-C14:1) [periplasm]. Phosphatidylglycerophosphate transport via ABC system (n-C14:1, periplasm), encoded by WP_090204553.1 or WP_090207436.1.
- ATP [cytosol] + H2O [cytosol] + Phosphatidylglycerophosphate (dihexadecanoyl, n-C16:0) [cytosol] -> ADP [cytosol] + H+ [cytosol] + Phosphate [cytosol] + Phosphatidylglycerophosphate (dihexadecanoyl, n-C16:0) [periplasm]. Phosphatidylglycerophosphate transport via ABC system (n-C16:0, periplasm), encoded by WP_090204553.1 or WP_090207436.1.
- ATP [cytosol] + H2O [cytosol] + Phosphatidylglycerophosphate (dihexadec-9-enoyl, n-C16:1) [cytosol] -> ADP [cytosol] + H+ [cytosol] + Phosphate [cytosol] + Phosphatidylglycerophosphate (dihexadec-9-enoyl, n-C16:1) [periplasm]. Phosphatidylglycerophosphate transport via ABC system (n-C16:1, periplasm), encoded by WP_090204553.1 or WP_090207436.1.
- ATP [cytosol] + H2O [cytosol] + Phosphatidylglycerophosphate (dioctadecanoyl, n-C18:0) [cytosol] -> ADP [cytosol] + H+ [cytosol] + Phosphate [cytosol] + Phosphatidylglycerophosphate (dioctadecanoyl, n-C18:0) [periplasm]. Phosphatidylglycerophosphate transport via ABC system (n-C18:0, periplasm), encoded by WP_090204553.1 or WP_090207436.1.
- ATP [cytosol] + H2O [cytosol] + Phosphatidylglycerophosphate (dioctadec-11-enoyl, n-C18:1) [cytosol] -> ADP [cytosol] + H+ [cytosol] + Phosphate [cytosol] + Phosphatidylglycerophosphate (dioctadec-11-enoyl, n-C18:1) [periplasm]. Phosphatidylglycerophosphate transport via ABC system (n-C18:1, periplasm), encoded by WP_090204553.1 or WP_090207436.1.
- ATP [cytosol] + H2O [cytosol] + Protoheme [cytosol] -> ADP [cytosol] + H+ [cytosol] + Phosphate [cytosol] + Protoheme [periplasm]. Protoheme transport via ABC system (periplasm) (EC 3.6.3.41), encoded by (WP_090206498.1 and WP_090206501.1 and WP_090206587.1) or (WP_090207219.1 and WP_090207223.1 and WP_090207226.1).
- H+ [periplasm] + Propionate (n-C3:0) [periplasm] -> H+ [cytosol] + Propionate (n-C3:0) [cytosol]. H+/Propionate symporter (periplasm), encoded by WP_090208916.1.
- Sodium [periplasm] + Propionate (n-C3:0) [periplasm] -> Sodium [cytosol] + Propionate (n-C3:0) [cytosol]. Na+/Propionate symporter (periplasm), encoded by WP_090208916.1.
- H+ [periplasm] + Phenylpropanoate [periplasm] <-> H+ [cytosol] + Phenylpropanoate [cytosol]. 3-phenylpropionate transport via proton symport, reversible (periplasm), encoded by WP_090203251.1.
- ATP [cytosol] + H2O [cytosol] + L-Prolinylglycine [periplasm] -> ADP [cytosol] + H+ [cytosol] + Phosphate [cytosol] + L-Prolinylglycine [cytosol]. L-Prolinylglycine (Pro-Gly) transport via ABC system (periplasm), no gene assigned.
- H+ [periplasm] + L-Proline [periplasm] <-> H+ [cytosol] + L-Proline [cytosol]. L-proline reversible transport via proton symport (periplasm), no gene assigned.
- Ornithine [cytosol] + Putrescine [periplasm] <-> Putrescine [cytosol] + Ornithine [periplasm]. Putrescine/ornithine antiporter (periplasm), no gene assigned.
- Pyridoxamine [periplasm] -> Pyridoxamine [cytosol]. Pyridoxamine import, no gene assigned.
- Pyridoxine [periplasm] -> Pyridoxine [cytosol]. Pyridoxine import, no gene assigned.
- Sodium [periplasm] + Pyruvate [periplasm] -> Sodium [cytosol] + Pyruvate [cytosol]. Pyruvate transport via sodium symport, encoded by WP_090208916.1.
- ATP [cytosol] + H2O [cytosol] + Salmochelin-S4 [cytosol] -> ADP [cytosol] + H+ [cytosol] + Phosphate [cytosol] + Salmochelin-S4 [periplasm]. Salmochelin S4 transport via ABC system periplasm, encoded by WP_090205391.1.
- Spermidine [cytosol] + H+ [periplasm] -> H+ [cytosol] + Spermidine [periplasm]. Spermidine transport out via proton antiport (periplasm), no gene assigned.
- H+ [periplasm] + Thymidine [periplasm] <-> H+ [cytosol] + Thymidine [cytosol]. Thymidine transport in via proton symport (periplasm), no gene assigned.
- Toluene [periplasm] <-> Toluene [cytosol]. Toluene transport via diffusion, no gene assigned.
- H+ [periplasm] + 4-Hydroxybenzoate [periplasm] <-> 4-Hydroxybenzoate [cytosol] + H+ [cytosol]. UHBZ1t LPAREN pp RPAREN, no gene assigned.
- Urea [periplasm] <-> Urea [cytosol]. Urea transport via facilitate diffusion (periplasm), no gene assigned.
- ATP [cytosol] + H2O [cytosol] + L-Valine [periplasm] -> ADP [cytosol] + H+ [cytosol] + Phosphate [cytosol] + L-Valine [cytosol]. L-valine transport via ABC system (periplasm), encoded by WP_090208374.1 and WP_090208375.1 and WP_090208380.1 and WP_090208382.1 and WP_090208472.1.
- Xanthine [periplasm] <-> Xanthine [cytosol]. Xanthine reversible transport (periplasm), no gene assigned.
- H+ [periplasm] + L-Xylulose [periplasm] -> H+ [cytosol] + L-Xylulose [cytosol]. L-xylulose transport in via proton symport (periplasm), no gene assigned.